L-methionine biosynthesis via de novo pathway in Xanthomarina maritima

Class: Amino-acid biosynthesis. Proteins placed by automatic annotation (unreviewed entries).

Sub-pathway: L-homoserine from L-aspartate
Step 1 of 3: aspartate kinase (EC 2.7.2.4). Genes: FVF61_13690 (A0A5D0G3E0)
  L-aspartate + ATP = 4-phospho-L-aspartate + ADP [RHEA:23776]
Step 2 of 3: aspartate-semialdehyde dehydrogenase (EC 1.2.1.11). Genes: asd (FVF61_00705, A0A5D0GMP5)
  L-aspartate 4-semialdehyde + phosphate + NADP(+) = 4-phospho-L-aspartate + NADPH + H(+) [RHEA:24284]
Step 3 of 3: homoserine dehydrogenase (EC 1.1.1.3). Genes: FVF61_04130 (A0A5D0GJQ0)
  L-homoserine + NAD(+) = L-aspartate 4-semialdehyde + NADH + H(+) [RHEA:15757]
  L-homoserine + NADP(+) = L-aspartate 4-semialdehyde + NADPH + H(+) [RHEA:15761]

Sub-pathway: L-methionine from L-homocysteine (MetH route)
Step 1 of 1: methionine synthase (EC 2.1.1.13). Genes: FVF61_04120 (A0A5D0GG62)
  (6S)-5-methyl-5,6,7,8-tetrahydrofolate + L-homocysteine = (6S)-5,6,7,8-tetrahydrofolate + L-methionine [RHEA:11172]
